Phosphatidylinositol signaling pathway in Caloenas nicobarica

Class: Signal transduction. Proteins placed by automatic annotation (unreviewed entries).

Member. Genes: Inpp4b (CALNIC_R00607, A0A7K6SU41)
  1D-myo-inositol 3,4-bisphosphate + H2O = 1D-myo-inositol 3-phosphate + phosphate [RHEA:43388]
Member. Genes: Inpp4a (CALNIC_R13364, A0A7K6SQ41)
  1D-myo-inositol 3,4-bisphosphate + H2O = 1D-myo-inositol 3-phosphate + phosphate [RHEA:43388]
  1D-myo-inositol 1,3,4-trisphosphate + H2O = 1D-myo-inositol 1,3-bisphosphate + phosphate [RHEA:43392]
